Organism: Parasutterella excrementihominis YIT 11859. Proteins placed by automatic annotation (unreviewed entries).

Sub-pathway: D-ribose 5-phosphate from D-ribulose 5-phosphate (non-oxidative stage)
Step 1 of 1: ribose-5-phosphate isomerase (EC 5.3.1.6). Genes: rpiA (HMPREF9439_00019, F3QGI1)
  aldehydo-D-ribose 5-phosphate = D-ribulose 5-phosphate [RHEA:14657]

Sub-pathway: D-glyceraldehyde 3-phosphate and beta-D-fructose 6-phosphate from D-ribose 5-phosphate and D-xylulose 5-phosphate (non-oxidative stage)
Step 2 of 3: transaldolase (EC 2.2.1.2). Genes: HMPREF9439_00234 (F3QH43)
  D-sedoheptulose 7-phosphate + D-glyceraldehyde 3-phosphate = D-erythrose 4-phosphate + beta-D-fructose 6-phosphate [RHEA:17053]

Pathway: pentose phosphate pathway (carbohydrate degradation) in Parasutterella excrementihominis YIT 11859.
